Lanosterol biosynthesis in Serendipita vermifera MAFF 305830

Class: Terpene metabolism. Proteins placed by automatic annotation (unreviewed entries).

Sub-pathway: lanosterol from farnesyl diphosphate
Step 1 of 3: squalene synthase (EC 2.5.1.21). Genes: M408DRAFT_80958 (A0A0C3A955)
  2 (2E,6E)-farnesyl diphosphate + NADPH + H(+) = squalene + 2 diphosphate + NADP(+) [RHEA:32295]
  2 (2E,6E)-farnesyl diphosphate + NADH + H(+) = squalene + 2 diphosphate + NAD(+) [RHEA:32299]
